MapMan bin: RNA processing > RNA modification > thiolation > CTU1-URM1 pathway > CTU1-CTU2 tRNA thiouridylase complex > component CTU1
Species: Zostera marina
Database: MapMan bin assignment (PLAZA 5.0)
Identifier: 16.5.5.1.4.1
Parent bin: RNA processing > RNA modification > thiolation > CTU1-URM1 pathway > CTU1-CTU2 tRNA thiouridylase complex

Genes assigned to this bin (1):
- Zosma05g31830
